One subsystem of EMBL GEMs Brackiella oedipodis DSM 13743, a genome-scale metabolic model of Brackiella oedipodis DSM 13743: 5 reactions and 6 genes.
The model file names no subsystems; reactions are grouped by the subsystem or pathway that their identifiers have in BiGG, VMH, KEGG or MetaCyc, so a group may be only a fragment of its pathway.

reaction | equation | compartment | EC | gene rule | PMID
Glutamine synthetase | ATP + L-Glutamate + Ammonium => ADP + L-Glutamine + H+ + Phosphate | cytosol | 6.3.1.2 | WP_028358118.1 | -
Glutaminase | L-Glutamine + H2O => L-Glutamate + Ammonium | cytosol | 6.3.5.5 | WP_051532177.1 | -
Glutamate dehydrogenase  NAD | L-Glutamate + H2O + NAD+ => 2-Oxoglutarate + H+ + NADH + Ammonium | cytosol | 1.4.1.4 | WP_028358247.1 | -
Glutamate dehydrogenase (NADP) | L-Glutamate + H2O + NADP+ <=> 2-Oxoglutarate + H+ + NADPH + Ammonium | cytosol | 1.4.1.4 | WP_028357836.1 or WP_028358247.1 | -
Glutamate synthase (NADPH) | 2-Oxoglutarate + L-Glutamine + H+ + NADPH => 2 L-Glutamate + NADP+ | cytosol | 1.4.1.13 | WP_028357359.1 and WP_084493522.1 | -

Subsystem: Glutamate metabolism